Proline Metabolism (SMP0384643, PW392962)

Organism: Bacteroides graminisolvens DSM 19988 = JCM 15093
Category: Metabolite Pathway / Metabolic
Propagated by homology from SMP0000815

Reactions among these elements:
1. L-Glutamic γ-semialdehyde <=> 1-Pyrroline-5-carboxylic acid
2. 1-Pyrroline-5-carboxylic acid + Hydrogen Ion + NADPH => NADP + L-Proline; catalyst: pyrroline-5-carboxylate reductase, Pyrroline-5-carboxylate reductase

Proteins:
Gamma-glutamyl phosphate reductase; Pyrroline-5-carboxylate reductase; Glutamate 5-kinase; Spermidine/putrescine import ATP-binding protein PotA; Phosphate transport system permease protein pstA

Genes in the diagram:
JCM15093_180, JCM15093_1629, potA, JCM15093_1886, JCM15093_1885, JCM15093_3517

Compounds and other labels in the diagram:
1-Pyrroline-5-carboxylic acid; Adenosine diphosphate; Adenosine triphosphate; Hydrogen Ion;  L-Glutamate; L-Glutamic acid; L-Glutamic acid 5-phosphate; L-Glutamic γ-semialdehyde; L-Proline; NAD; NADH; NADP; NADPH; Phosphate; Protein; Ubiquinol-1; Ubiquinone-1; Water

Description:
The creation of L-proline in E. coli starts with L-glutamic acid being phosphorylated through an ATP driven glutamate 5-kinase resulting in a L-glutamic acid 5-phosphate. This compound is then reduced through an NADPH driven gamma glutamyl phosphate reductase resulting in the release of a phosphate, an NADP and a L-glutamic gamma-semialdehyde. L-glutamic gamma-semialdehyde is dehydrated spontaneously, resulting in a release of water,hydrogen ion and 1-Pyrroline-5-carboxylic acid. The latter compound is reduced by an NADPH driven pyrroline-5-carboxylate reductase which is then reduced to L-proline. L-proline works as a repressor of the pyrroline-5-carboxylate reductase enzyme and glutamate 5-kinase. Three genetic loci, proA, proB and proC control the biosynthesis of L-proline in E. coli.The pathway begins with a reaction that is catalyzed by γ-glutamyl kinase, which is encoded by proB. Next, NADPH-dependent reduction of γ-glutamyl phosphate to glutamate-5-semialdehyde, occurs through catalyzation by glutamate-5-semialdehyde dehydrogenase, encoded by proA. Following this, both enzymes join together in a multimeric bi-functional enzyme complex called γ-glutamyl kinase-GP-reductase multienzyme complex. This formation is thought to protect the highly labile glutamyl phosphate from the antagonistic nucleophilic and aqueous environment found in the cell. Finally, NADPH-dependent pyrroline-5-carboxylate reductase encoded by proC catalyzes the reduction of pyrroline 5-carboxylate into L-proline. Proline is metabolized in E. coli by returning to the form of L-glutamate, which is then degraded to α-ketoglutarate,which serves as an intermediary of the TCA cycle. Interestingly enough, L-glutamate, the obligate intermediate of the proline degradation pathway, is not able to serve as an outright source of carbon and energy for E. coli, because the rate at which glutamate transport supplies exogenous glutamate is not adequate. The process by which proline is turned into L-glutamate starts with L-proline interacting with ubiquinone through a bifunctional protein putA resulting in an ubiquinol, a hydrogen ion and a 1-pyrroline-5-carboxylic acid. The latter compound is then hydrated spontaneously resulting in a L-glutamic gamma-semialdehyde. This compound is then processed by interacting with water through an NAD driven bifunctional protein putA resulting in a hydrogen ion, NADH and L-glutamic acid.